LPS lipid A biosynthesis in Mariprofundus aestuarium

Class: Bacterial outer membrane biogenesis. Proteins placed by automatic annotation (unreviewed entries).

Member: UDP-N-acetylglucosamine diphosphorylase (EC 2.7.7.23); glucosamine-1-phosphate N-acetyltransferase (EC 2.3.1.157). Genes: glmU (Ga0123461_0464, A0A2K8KZD7)
  N-acetyl-alpha-D-glucosamine 1-phosphate + UTP + H(+) = UDP-N-acetyl-alpha-D-glucosamine + diphosphate [RHEA:13509]
  alpha-D-glucosamine 1-phosphate + acetyl-CoA = N-acetyl-alpha-D-glucosamine 1-phosphate + CoA + H(+) [RHEA:13725]
Member: UDP-3-O-(3-hydroxymyristoyl)glucosamine N-acyltransferase (EC 2.3.1.191). Genes: lpxD (Ga0123461_0852, A0A2K8KX41)
  a UDP-3-O-[(3R)-3-hydroxyacyl]-alpha-D-glucosamine + a (3R)-hydroxyacyl-[ACP] = a UDP-2-N,3-O-bis[(3R)-3-hydroxyacyl]-alpha-D-glucosamine + holo-[ACP] + H(+) [RHEA:53836]
